Nitrotoluene degradation - Actinosynnema mirum
KEGG pathway ami00633
Organism: Actinosynnema mirum (Prokaryotes > Bacteria > Actinomycetota > Actinosynnema)
The steps and any description are KEGG's general ones. This genome's genes are matched to them by orthology.
Class: Metabolism > Xenobiotics biodegradation and metabolism

Reactions
* Trinitrotoluene => 4-Hydroxylamino-2,6-dinitrotoluene. Trinitrotoluene + 2 NADPH + 2 H+ <=> 4-Hydroxylamino-2,6-dinitrotoluene + 2 NADP+ + H2O (R08014, EC 1.-.-.-). Catalysed by N-ethylmaleimide reductase: Amir_4896.
* Trinitrotoluene => 4-Hydroxylamino-2,6-dinitrotoluene. Trinitrotoluene + 2 NADH + 2 H+ <=> 4-Hydroxylamino-2,6-dinitrotoluene + 2 NAD+ + H2O (R08017, EC 1.-.-.-). Catalysed by N-ethylmaleimide reductase: Amir_4896.
* Trinitrotoluene => 2-Hydroxylamino-4,6-dinitrotoluene. Trinitrotoluene + 2 NADH + 2 H+ <=> 2-Hydroxylamino-4,6-dinitrotoluene + 2 NAD+ + H2O (R08042, EC 1.-.-.-). Catalysed by N-ethylmaleimide reductase: Amir_4896.
